# Cobalamin transport and metabolism - Vidua chalybeata (village indigobird)
KEGG pathway vcha04980
Organism: Vidua chalybeata (village indigobird) (Eukaryotes > Animals > Birds > Passeriformes)
Projected from a reference pathway through KEGG orthologs, so not all of it need apply to this organism.
Only part of this genome's gene assignments is listed here.
Class: Organismal Systems > Digestive system

Interactions and regulation (reference wiring, genes placed by orthology):
* ZNF143/ZNF76 is linked to THAP11 (relation type not given).
* MMAB activates Cob(II)alamin by binding.
* Cobamide coenzyme activates MMUT.

Genes:
* MMAB (128797400): cob(I)alamin adenosyltransferase [K00798; EC 2.5.1.17]
* MMUT (128784909): methylmalonyl-CoA mutase [K01847; EC 5.4.99.2]
* ABCD4 (128789004): ATP-binding cassette, subfamily D (ALD), member 4 [K05678; EC 7.6.2.8]
* LMBRD1 (128786151): LMBR1 domain-containing protein 1 [K14617]
* ZNF143 (128789039): zinc finger protein 143/76 [K20828]
* ZNF76 (128799626): zinc finger protein 143/76 [K20828]
* THAP11 (128793446): THAP domain-containing protein 11 [K23211]
